Purine synthesis in Weissella cibaria KACC 11862
Subsystem of AGORA2 Weissella cibaria KACC 11862, a genome-scale metabolic model of Weissella cibaria KACC 11862, version 2.01. It holds 11 reactions and 14 genes.

- N6-(1,2-Dicarboxyethyl)-AMP ⇌ AMP + Fumarate in the cytosol. adenylsuccinate lyase (EC 4.3.2.2), encoded by 911104.3.peg.1744 or 911104.3.peg.303. Rhea 16856; KEGG R01083; MetaNetX MNXR95493.
- (S)-2-[5-Amino-1-(5-phospho-D-ribosyl)imidazole-4-carboxamido]succinate ⇌ 5-Amino-1-(5-Phospho-D-ribosyl)imidazole-4-carboxamide + Fumarate in the cytosol. adenylosuccinate lyase (EC 4.3.2.2), encoded by 911104.3.peg.1744 or 911104.3.peg.303. MetaNetX MNXR95494.
- 10-Formyltetrahydrofolate + 5-Amino-1-(5-Phospho-D-ribosyl)imidazole-4-carboxamide ⇌ 5-Formamido-1-(5-phospho-D-ribosyl)imidazole-4-carboxamide + 5,6,7,8-Tetrahydrofolate in the cytosol. Phosphoribosylaminoimidazolecarboxamide Formyltransferase (EC 2.1.2.3), encoded by 911104.3.1084_12.peg. Rhea 22195; KEGG R04560; MetaNetX MNXR95639.
- Water + IMP ⇌ 5-Formamido-1-(5-phospho-D-ribosyl)imidazole-4-carboxamide in the cytosol. IMP Cyclohydrolase (EC 2.1.2.3, 3.5.4.10), encoded by 911104.3.1084_12.peg. Rhea 18448; KEGG R01127; MetaNetX MNXR100783.
- L-glutamine + Water + 5-Phospho-alpha-D-ribose 1-diphosphate → L-glutamate + Diphosphate + 5-Phospho-beta-D-ribosylamine in the cytosol. Glutamine Phosphoribosyldiphosphate Amidotransferase (EC 2.4.2.14), encoded by 911104.3.1081.peg. Rhea 14908; KEGG R01072; MetaNetX MNXR100287.
- ATP + Glycine + 5-Phospho-beta-D-ribosylamine → ADP + N1-(5-Phospho-D-ribosyl)glycinamide + proton + hydrogenphosphate in the cytosol. phosphoribosylglycinamide synthetase (EC 6.3.4.13), encoded by 911104.3.1085.peg. MetaNetX MNXR69784.
- 10-Formyltetrahydrofolate + N1-(5-Phospho-D-ribosyl)glycinamide → N2-Formyl-N1-(5-phospho-D-ribosyl)glycinamide + proton + 5,6,7,8-Tetrahydrofolate in the cytosol. phosphoribosylglycinamide formyltransferase, irreversible (EC 2.1.2.2), encoded by 911104.3.1083_3.peg. MetaNetX MNXR2551.
- ATP + N2-Formyl-N1-(5-phospho-D-ribosyl)glycinamide + L-glutamine + Water → ADP + 2-(Formamido)-N1-(5-phospho-D-ribosyl)acetamidine + L-glutamate + proton + hydrogenphosphate in the cytosol. Phosphoribosylformylglycinamidine Synthase (EC 6.3.5.3), encoded by 911104.3.1078_7.peg or 911104.3.1079_6.peg or 911104.3.1080_5.peg. MetaNetX MNXR103165.
- ATP + 2-(Formamido)-N1-(5-phospho-D-ribosyl)acetamidine → ADP + 5-amino-1-(5-phospho-D-ribosyl)imidazole + 2 proton + hydrogenphosphate in the cytosol. phosphoribosylaminoimidazole synthase (EC 6.3.3.1), encoded by 911104.3.1082_8.peg. MetaNetX MNXR103157.
- 5-amino-1-(5-phospho-D-ribosyl)imidazole + ATP + Bicarbonate → 5-amino-1-(5-phospho-D-ribosyl)imidazole-4-carboxylate + ADP + proton + hydrogenphosphate in the cytosol. Phosphoribosylaminoimidazole carboxylase (EC 4.1.1.21), encoded by 911104.3.1075_22.peg or 911104.3.1076_9.peg or 911104.3.1356_9.peg. MetaNetX MNXR79878.
- 5-amino-1-(5-phospho-D-ribosyl)imidazole-4-carboxylate + L-aspartate + ATP → (S)-2-[5-Amino-1-(5-phospho-D-ribosyl)imidazole-4-carboxamido]succinate + ADP + proton + hydrogenphosphate in the cytosol. phosphoribosylaminoimidazolesuccinocarboxamide synthase (EC 6.3.2.6), encoded by 911104.3.1077_10.peg. MetaNetX MNXR103158.